Organism: Candidimonas nitroreducens. Proteins placed by automatic annotation (unreviewed entries).

Sub-pathway: protein N(6)-(lipoyl)lysine from octanoyl-[acyl-carrier-protein]
Step 1 of 2: lipoyl(octanoyl) transferase (EC 2.3.1.181). Genes: lipB (CEY11_23595, A0A225LXR7)
  octanoyl-[ACP] + L-lysyl-[protein] = N(6)-octanoyl-L-lysyl-[protein] + holo-[ACP] + H(+) [RHEA:17665]
Step 2 of 2: lipoyl synthase (EC 2.8.1.8). Genes: lipA (CEY11_23605, A0A225LXP3), lipA (CEY11_09045, A0A225ML41)
  [[Fe-S] cluster scaffold protein carrying a second [4Fe-4S](2+) cluster] + N(6)-octanoyl-L-lysyl-[protein] + 2 oxidized [2Fe-2S]-[ferredoxin] + 2 S-adenosyl-L-methionine + 4 H(+) = [[Fe-S] cluster scaffold protein] + N(6)-[(R)-dihydrolipoyl]-L-lysyl-[protein] + 4 Fe(3+) + 2 hydrogen sulfide + 2 5'-deoxyadenosine + 2 L-methionine + 2 reduced [2Fe-2S]-[ferredoxin] [RHEA:16585]

Pathway: protein lipoylation via endogenous pathway (protein modification) in Candidimonas nitroreducens.
